L-histidine biosynthesis in Zobellia galactanivorans

Class: Amino-acid biosynthesis. Proteins placed by automatic annotation (unreviewed entries).

Sub-pathway: L-histidine from 5-phospho-alpha-D-ribose 1-diphosphate
Step 1 of 9: ATP phosphoribosyltransferase (EC 2.4.2.17). Genes: hisG (zobellia_4517, G0L6U7)
  1-(5-phospho-beta-D-ribosyl)-ATP + diphosphate = 5-phospho-alpha-D-ribose 1-diphosphate + ATP [RHEA:18473]
Step 3 of 9: phosphoribosyl-AMP cyclohydrolase (EC 3.5.4.19); phosphoribosyl-ATP diphosphatase (EC 3.6.1.31). Genes: hisI (zobellia_4508, G0L438)
  1-(5-phospho-beta-D-ribosyl)-5'-AMP + H2O = 1-(5-phospho-beta-D-ribosyl)-5-[(5-phospho-beta-D-ribosylamino)methylideneamino]imidazole-4-carboxamide [RHEA:20049]
  1-(5-phospho-beta-D-ribosyl)-ATP + H2O = 1-(5-phospho-beta-D-ribosyl)-5'-AMP + diphosphate + H(+) [RHEA:22828]
Step 4 of 9: 1-(5-phosphoribosyl)-5-[(5-phosphoribosylamino)methylideneamino]imidazole-4-carboxamide isomerase (EC 5.3.1.16). Genes: hisA (zobellia_4510, G0L6U4)
  1-(5-phospho-beta-D-ribosyl)-5-[(5-phospho-beta-D-ribosylamino)methylideneamino]imidazole-4-carboxamide = 5-[(5-phospho-1-deoxy-D-ribulos-1-ylimino)methylamino]-1-(5-phospho-beta-D-ribosyl)imidazole-4-carboxamide [RHEA:15469]
Step 5 of 9: imidazole glycerol-phosphate synthase (EC 4.3.2.10). Genes: hisF (zobellia_4509, G0L439)
  5-[(5-phospho-1-deoxy-D-ribulos-1-ylimino)methylamino]-1-(5-phospho-beta-D-ribosyl)imidazole-4-carboxamide + L-glutamine = D-erythro-1-(imidazol-4-yl)glycerol 3-phosphate + 5-amino-1-(5-phospho-beta-D-ribosyl)imidazole-4-carboxamide + L-glutamate + H(+) [RHEA:24793]
Step 5 of 9: imidazole glycerol-phosphate synthase (EC 4.3.2.10); glutaminase (EC 3.5.1.2). Genes: hisH (zobellia_4512, G0L6U5)
  5-[(5-phospho-1-deoxy-D-ribulos-1-ylimino)methylamino]-1-(5-phospho-beta-D-ribosyl)imidazole-4-carboxamide + L-glutamine = D-erythro-1-(imidazol-4-yl)glycerol 3-phosphate + 5-amino-1-(5-phospho-beta-D-ribosyl)imidazole-4-carboxamide + L-glutamate + H(+) [RHEA:24793]
  L-glutamine + H2O = L-glutamate + NH4(+) [RHEA:15889]
Step 6 of 9: imidazoleglycerol-phosphate dehydratase (EC 4.2.1.19); histidinol-phosphatase (EC 3.1.3.15). Genes: hisB (zobellia_4513, G0L441)
  D-erythro-1-(imidazol-4-yl)glycerol 3-phosphate = 3-(imidazol-4-yl)-2-oxopropyl phosphate + H2O [RHEA:11040]
  L-histidinol phosphate + H2O = L-histidinol + phosphate [RHEA:14465]
Step 7 of 9: histidinol-phosphate transaminase (EC 2.6.1.9). Genes: hisC (zobellia_4514, G0L442)
  L-histidinol phosphate + 2-oxoglutarate = 3-(imidazol-4-yl)-2-oxopropyl phosphate + L-glutamate [RHEA:23744]
Step 9 of 9: histidinol dehydrogenase (EC 1.1.1.23). Genes: hisD (zobellia_4515, G0L6U6)
  L-histidinol + 2 NAD(+) + H2O = L-histidine + 2 NADH + 3 H(+) [RHEA:20641]
